Pathway: Pyrimidine metabolism - Sphingomonas sediminicola
KEGG pathway ssed00240
Organism: Sphingomonas sediminicola (Prokaryotes > Bacteria > Alphaproteobacteria > Sphingomonas)
Genes are placed on KEGG's reference pathway by orthology. The organism may not use every step.
Class: Metabolism > Nucleotide metabolism

De novo pyrimidine biosynthesis, glutamine (+ PRPP) => UMP (module M00051, partly present):
Step 1: L-Glutamine => Carbamoyl phosphate. 2 ATP + L-Glutamine + HCO3- + H2O <=> 2 ADP + Orthophosphate + L-Glutamate + Carbamoyl phosphate (R00575, EC 6.3.5.5). Catalysed by carbamoyl-phosphate synthase large subunit: carB (H9L14_06630).
Step 2: Carbamoyl phosphate => N-Carbamoyl-L-aspartate. Reaction R01397. No gene is listed for this step.
Step 3: N-Carbamoyl-L-aspartate <=> (S)-Dihydroorotate. (S)-Dihydroorotate + H2O <=> N-Carbamoyl-L-aspartate (R01993, EC 3.5.2.3). Catalysed by dihydroorotase: pyrC (H9L14_00695).
Step 4: (S)-Dihydroorotate <=> Orotate. (S)-Dihydroorotate + Quinone <=> Orotate + Hydroquinone (R01868, EC 1.3.5.2). Catalysed by dihydroorotate dehydrogenase: H9L14_12430.
Step 5: Orotate + 5-Phospho-alpha-D-ribose 1-diphosphate <=> Orotidine 5'-phosphate. Orotidine 5'-phosphate + Diphosphate <=> Orotate + 5-Phospho-alpha-D-ribose 1-diphosphate (R01870, EC 2.4.2.10). Catalysed by orotate phosphoribosyltransferase: H9L14_14420.
Step 6: Orotidine 5'-phosphate => UMP. Orotidine 5'-phosphate <=> UMP + CO2 (R00965, EC 4.1.1.23). Catalysed by orotidine-5'-phosphate decarboxylase: pyrF (H9L14_09455).

Pyrimidine ribonucleotide biosynthesis, UMP => UDP/UTP,CDP/CTP (module M00052, partly present):
Step 1: UMP <=> UDP. Reaction R00158. No gene is listed for this step.
Step 2: UDP <=> UTP. ATP + UDP <=> ADP + UTP (R00156, EC 2.7.4.6). Catalysed by nucleoside-diphosphate kinase: ndk (H9L14_05575).
Step 3: UTP => CTP. ATP + UTP + Ammonia <=> ADP + Orthophosphate + CTP (R00571, EC 6.3.4.2). Catalysed by CTP synthase: H9L14_05375. Alternatively: ATP + UTP + L-Glutamine + H2O <=> ADP + Orthophosphate + CTP + L-Glutamate (R00573, EC 6.3.4.2). Catalysed by CTP synthase: H9L14_05375.
Step 4: CTP <=> CDP. ATP + CDP <=> ADP + CTP (R00570, EC 2.7.4.6). Catalysed by nucleoside-diphosphate kinase: ndk.

Deoxyribonucleotide biosynthesis, ADP/GDP/CDP/UDP => dATP/dGTP/dCTP/dUTP (module M00053, partly present):
Step 1: ADP => dADP. dADP + Thioredoxin disulfide + H2O <=> Thioredoxin + ADP (R02017, EC 1.17.4.1). Catalysed by ribonucleoside-diphosphate reductase beta chain: H9L14_11485.
Step 2: dADP => dATP. ATP + dADP <=> ADP + dATP (R01137, EC 2.7.4.6). Catalysed by nucleoside-diphosphate kinase: ndk.
Step 3: New starting compound: GDP => dGDP. dGDP + Thioredoxin disulfide + H2O <=> GDP + Thioredoxin (R02019, EC 1.17.4.1). Catalysed by ribonucleoside-diphosphate reductase beta chain: H9L14_11485.
Step 4: dGDP => dGTP. ATP + dGDP <=> ADP + dGTP (R01857, EC 2.7.4.6). Catalysed by nucleoside-diphosphate kinase: ndk.
Step 5: New starting compound: CDP => dCDP. dCDP + Thioredoxin disulfide + H2O <=> Thioredoxin + CDP (R02024, EC 1.17.4.1). Catalysed by ribonucleoside-diphosphate reductase beta chain: H9L14_11485.
Step 6: dCDP <=> dCTP. ATP + dCDP <=> ADP + dCTP (R02326, EC 2.7.4.6). Catalysed by nucleoside-diphosphate kinase: ndk.
Step 7: New starting compound: UDP => dUDP. dUDP + Thioredoxin disulfide + H2O <=> Thioredoxin + UDP (R02018, EC 1.17.4.1). Catalysed by ribonucleoside-diphosphate reductase beta chain: H9L14_11485.
Step 8: dUDP <=> dUTP. ATP + dUDP <=> ADP + dUTP (R02331, EC 2.7.4.6). Catalysed by nucleoside-diphosphate kinase: ndk.

Further reactions:
* dTMP => dTDP. ATP + dTMP <=> ADP + dTDP (R02094, EC 2.7.4.9). Catalysed by dTMP kinase: tmk (H9L14_06230).
* dTDP <=> dTTP. ATP + dTDP <=> ADP + dTTP (R02093, EC 2.7.4.6). Catalysed by nucleoside-diphosphate kinase: ndk.
* UMP => Uridine. UMP + H2O <=> Uridine + Orthophosphate (R00963, EC 3.1.3.5). Catalysed by 5'-nucleotidase: H9L14_09595; 5'/3'-nucleotidase: surE (H9L14_07255).
* dUMP => dUDP. ATP + dUMP <=> ADP + dUDP (R02098, EC 2.7.4.9). Catalysed by dTMP kinase: tmk.
* dUMP => Deoxyuridine. dUMP + H2O <=> Deoxyuridine + Orthophosphate (R02102, EC 3.1.3.5). Catalysed by 5'-nucleotidase: H9L14_09595; 5'/3'-nucleotidase: surE.
* Deoxyuridine => dUMP. ATP + Deoxyuridine <=> ADP + dUMP (R02099, EC 2.7.1.21). Catalysed by thymidine kinase: H9L14_01030.
* Deoxyuridine <=> Uracil. Deoxyuridine + Orthophosphate <=> Uracil + 2-Deoxy-D-ribose 1-phosphate (R02484, EC 2.4.2.4). Catalysed by thymidine phosphorylase: H9L14_02240.
* dTMP => Thymidine. dTMP + H2O <=> Thymidine + Orthophosphate (R01569, EC 3.1.3.5). Catalysed by 5'-nucleotidase: H9L14_09595; 5'/3'-nucleotidase: surE.
* Thymidine => dTMP. ATP + Thymidine <=> ADP + dTMP (R01567, EC 2.7.1.21). Catalysed by thymidine kinase: H9L14_01030.
* Thymidine <=> Thymine + 2-Deoxy-D-ribose 1-phosphate. Thymidine + Orthophosphate <=> Thymine + 2-Deoxy-D-ribose 1-phosphate (R01570, EC 2.4.2.4). Catalysed by thymidine phosphorylase: H9L14_02240.
* dTTP => dTMP. dTTP + H2O <=> dTMP + Diphosphate (R11323, EC 3.6.1.9, 3.6.1.-). Catalysed by nucleoside triphosphate diphosphatase: mazG (H9L14_06270); nucleoside triphosphate pyrophosphatase: maf (H9L14_12120), maf (H9L14_13125).
* UTP => UMP. UTP + H2O <=> UMP + Diphosphate (R00662, EC 3.6.1.9, 3.6.1.-). Catalysed by nucleoside triphosphate diphosphatase: mazG; nucleoside triphosphate pyrophosphatase: maf.
* CTP => CMP. CTP + H2O <=> CMP + Diphosphate (R00515, EC 3.6.1.9, 3.6.1.-). Catalysed by nucleoside triphosphate diphosphatase: mazG; nucleoside triphosphate pyrophosphatase: maf.
* CMP => Cytidine. CMP + H2O <=> Cytidine + Orthophosphate (R00511, EC 3.1.3.5). Catalysed by 5'-nucleotidase: H9L14_09595; 5'/3'-nucleotidase: surE.
* CMP <=> CDP. ATP + CMP <=> ADP + CDP (R00512, EC 2.7.4.25). Catalysed by CMP/dCMP kinase: H9L14_03340.
* dCMP => Deoxycytidine. dCMP + H2O <=> Deoxycytidine + Orthophosphate (R01664, EC 3.1.3.5). Catalysed by 5'-nucleotidase: H9L14_09595; 5'/3'-nucleotidase: surE.
* dCMP <=> dCDP. ATP + dCMP <=> ADP + dCDP (R01665, EC 2.7.4.25). Catalysed by CMP/dCMP kinase: H9L14_03340.
* 2'-Deoxy-5-hydroxymethylcytidine-5'-diphosphate => 2'-Deoxy-5-hydroxymethylcytidine-5'-triphosphate. 2'-Deoxy-5-hydroxymethylcytidine-5'-diphosphate + ATP <=> 2'-Deoxy-5-hydroxymethylcytidine-5'-triphosphate + ADP (R00139, EC 2.7.4.6). Catalysed by nucleoside-diphosphate kinase: ndk.
* Deoxycytidine => Deoxyuridine. Deoxycytidine + H2O <=> Deoxyuridine + Ammonia (R02485, EC 3.5.4.5). Catalysed by cytidine deaminase: H9L14_09585.
* dCTP => dUTP. dCTP + H2O <=> dUTP + Ammonia (R02325, EC 3.5.4.13). Catalysed by dCTP deaminase: H9L14_09725.
* Cytidine => Uridine. Cytidine + H2O <=> Uridine + Ammonia (R01878, EC 3.5.4.5). Catalysed by cytidine deaminase: H9L14_09585.
* 3'-UMP => Uridine. 3'-UMP + H2O <=> Uridine + Orthophosphate (R01877, EC 3.1.3.6). Catalysed by 5'/3'-nucleotidase: surE.
* 3'-CMP => Cytidine. 3'-CMP + H2O <=> Cytidine + Orthophosphate (R02370, EC 3.1.3.6). Catalysed by 5'/3'-nucleotidase: surE.
